MapMan bin: Photosynthesis > photophosphorylation > photosystem II > photosynthetic acclimation > non-photochemical quenching (NPQ) > qE/qZ-type quenching
Species: Oryza sativa ssp. indica
Database: MapMan bin assignment (PLAZA 5.0)
Identifier: 1.1.1.5.3.1
Parent bin: Photosynthesis > photophosphorylation > photosystem II > photosynthetic acclimation > non-photochemical quenching (NPQ)
Child terms with annotated genes: Photosynthesis > photophosphorylation > photosystem II > photosynthetic acclimation > non-photochemical quenching (NPQ) > qE/qZ-type quenching > pH-sensor protein (PsbS) (2); Photosynthesis > photophosphorylation > photosystem II > photosynthetic acclimation > non-photochemical quenching (NPQ) > qE/qZ-type quenching > xanthophyll cycle (2); Photosynthesis > photophosphorylation > photosystem II > photosynthetic acclimation > non-photochemical quenching (NPQ) > qE/qZ-type quenching > regulatory protein (FLAP1) (3); Photosynthesis > photophosphorylation > photosystem II > photosynthetic acclimation > non-photochemical quenching (NPQ) > qE/qZ-type quenching > regulatory protein (DLDG1) (1)

Photosynthesis > photophosphorylation > photosystem II > photosynthetic acclimation > non-photochemical quenching (NPQ) > qE/qZ-type quenching > pH-sensor protein (PsbS) (2):
- OsR498G0102412300.01
- OsR498G0409537500.01

Photosynthesis > photophosphorylation > photosystem II > photosynthetic acclimation > non-photochemical quenching (NPQ) > qE/qZ-type quenching > xanthophyll cycle (2):
- OsR498G0408664300.01
- OsR498G0408386400.01

Photosynthesis > photophosphorylation > photosystem II > photosynthetic acclimation > non-photochemical quenching (NPQ) > qE/qZ-type quenching > regulatory protein (FLAP1) (3):
OsR498G0306859100.01 OsR498G0815085700.01 OsR498G0815086100.01

Photosynthesis > photophosphorylation > photosystem II > photosynthetic acclimation > non-photochemical quenching (NPQ) > qE/qZ-type quenching > regulatory protein (DLDG1) (1):
- OsR498G0815463200.01
